Pathway: Ribosome biogenesis in eukaryotes - Harpegnathos saltator (Jerdon's jumping ant)
KEGG pathway hst03008
Organism: Harpegnathos saltator (Jerdon's jumping ant) (Eukaryotes > Animals > Insects > Hymenoptera)
Genes are placed on KEGG's reference pathway by orthology. The organism may not use every step.
Class: Genetic Information Processing > Translation

Genes
- CkIIbeta (105181055): casein kinase II subunit beta isoform X1 [K03115]
- CkIIalpha (105182786): casein kinase II subunit alpha isoform X2 [K03097; EC 2.7.11.1]
- Mat89Ba (105185252): nucleolar protein 6 [K14544]
- 105190114: ribosomal RNA-processing protein 7 homolog A [K14545]
- 105182291: WD repeat-containing protein 43 isoform X1 [K14546]
- 105187933: WD repeat-containing protein 43 isoform X1 [K14546]
- l(3)72Dn (105191321): U3 small nucleolar RNA-associated protein 4 homolog [K14548]
- 105189039: U3 small nucleolar RNA-associated protein 15 homolog [K14549]
- l(2)k09022 (105192217): HEAT repeat-containing protein 1 [K14550]
- l(2)05287 (105190623): WD repeat-containing protein 75 [K14552]
- 105190323: U3 small nucleolar RNA-associated protein 18 homolog [K14553]
- 105188108: WD repeat-containing protein 36 [K14554]
- 105183282: transducin beta-like protein 3 isoform X1 [K14555]
- 105186396: WD repeat-containing protein 3 isoform X1 [K14556]
- 105188124: U3 small nucleolar RNA-associated protein 6 homolog [K14557]
- 105188126: U3 small nucleolar RNA-associated protein 6 homolog isoform X1 [K14557]
- 105187098: periodic tryptophan protein 2 homolog isoform X1 [K14558]
- 105189979: U3 small nucleolar ribonucleoprotein protein MPP10 [K14559]
- 105187935: U3 small nucleolar ribonucleoprotein protein IMP3 [K14560]
- 105184441: U3 small nucleolar ribonucleoprotein protein IMP4 [K14561]
- Fib (105181018): rRNA 2'-O-methyltransferase fibrillarin [K14563; EC 2.1.1.-]
- 105180746: nucleolar protein 56 [K14564]
- 105189820: nucleolar protein 56 [K14564]
- nop5 (105192240): nucleolar protein 58 [K14565]
- hoip (105183270): NHP2-like protein 1 homolog isoform X2 [K12845]
- 105182443: NHP2-like protein 1 homolog isoform X1 [K12845]
- Nop60B (105181509): H/ACA ribonucleoprotein complex subunit 4 [K11131; EC 5.4.99.-]
- NHP2 (105183647): H/ACA ribonucleoprotein complex subunit 2-like protein isoform X1 [K11129]
- Gar1 (105191974): H/ACA ribonucleoprotein complex subunit 1 [K11128]
- Nop10 (105192228): H/ACA ribonucleoprotein complex subunit 3 [K11130]
- Bka (105190237): rRNA-processing protein FCF1 homolog [K14566]
- 105184210: U3 small nucleolar RNA-associated protein 14 homolog A [K14567]
- drosha (105182185): ribonuclease 3 [K03685; EC 3.1.26.3]
- 105186160: ribosomal RNA small subunit methyltransferase NEP1 [K14568; EC 2.1.1.260]
- 105183809: ribosome biogenesis protein BMS1 homolog isoform X1 [K14569]
- l(1)G0020 (105181595): RNA cytidine acetyltransferase [K14521; EC 2.3.1.-]
- Rtc1 (105185501): RNA 3'-terminal phosphate cyclase-like protein [K11108]
- Pop1 (105184730): ribonucleases P/MRP protein subunit POP1 isoform X1 [K01164; EC 3.1.26.5]
- Pop4 (105186712): ribonuclease P protein subunit p29 [K03538; EC 3.1.26.5]
- Pop5 (105185212): ribonuclease P/MRP protein subunit POP5 [K03537; EC 3.1.26.5]
- Rpp25 (105183005): ribonuclease P protein subunit p25-like protein [K14525; EC 3.1.26.5]
- Rpp20 (112590039): ribonuclease P protein subunit p20 [K14527; EC 3.1.26.5]
- Rpp30 (105187755): ribonuclease P protein subunit p30 isoform X1 [K03539; EC 3.1.26.5]
- 105183953: ribonuclease P protein subunit p40 [K14530; EC 3.1.26.5]
- Rexo5 (105192232): uncharacterized exonuclease C637.09 isoform X1 [K14570; EC 3.1.-.-]
- 105185174: RNA exonuclease 1 homolog [K14570; EC 3.1.-.-]
- 105182909: probable oligoribonuclease [K13288; EC 3.1.-.-]
- pcm (105190279): 5'-3' exoribonuclease 1 isoform X1 [K12618; EC 3.1.13.-]
- Rat1 (105184218): 5'-3' exoribonuclease 2 homolog [K12619; EC 3.1.13.-]
- Non1 (105187348): nucleolar GTP-binding protein 1 [K06943]
- Ns2 (105188475): nucleolar GTP-binding protein 2 [K14537]
- Ns1 (105182038): guanine nucleotide-binding protein-like 3 homolog isoform X2 [K14538]
- smid (105183276): nuclear valosin-containing protein-like isoform X1 [K14571]
- 105184141: midasin [K14572]
- 105187576: RNA-binding protein 28 [K14573]
- 105183934: RNA-binding protein NOB1 [K11883]
- Ran (105183188): GTP-binding nuclear protein Ran [K07936]
- emb (105189432): exportin-1 [K14290]
- Nmd3 (105185521): 60S ribosomal export protein NMD3 [K07562]
- 105187311: nuclear RNA export factor 2 [K14284]
- 105190235: nuclear RNA export factor 1 isoform X1 [K14284]
- 105181981: nuclear RNA export factor 2 [K14284]
- Nxt1 (105185710): NTF2-related export protein isoform X1 [K14285]
- eIF6 (105186071): eukaryotic translation initiation factor 6 isoform X1 [K03264]
- Sbds (105183705): ribosome maturation protein SBDS [K14574]
- 105185300: elongation factor-like GTPase 1 [K14536; EC 3.6.5.-]
- Ns3 (105190777): large subunit GTPase 1 homolog [K14539; EC 3.6.1.-]
- 105188687: spermatogenesis-associated protein 5 isoform X1 [K14575]
- Ak6 (105182987): adenylate kinase isoenzyme 6 [K18532; EC 2.7.4.3]
- RIOK1 (105191667): serine/threonine-protein kinase RIO1 [K07178; EC 2.7.11.1]
- RIOK2 (105184239): serine/threonine-protein kinase RIO2 [K07179; EC 2.7.11.1]
- 112588466: small subunit ribosomal RNA [K01979]
- 112588551: small subunit ribosomal RNA [K01979]
- 112590527: large subunit ribosomal RNA [K01982]
- 112590542: 5S ribosomal RNA [K01981]
- 112590763: 5S ribosomal RNA [K01981]
- 112590717: 5S ribosomal RNA [K01981]
- 112589793: small nucleolar RNA U3 [K14483]
- 112588369: small nucleolar RNA U3 [K14483]
- 112588370: small nucleolar RNA U3 [K14483]
